3-phosphoinositide degradation in Saccharina latissima
Subsystem of 16bestgem Saccharina latissima FEMALE, a genome-scale metabolic model of Saccharina latissima. It holds 6 reactions and 39 genes.

1. 1-phosphatidyl-1D-myo-inositol-3,4,5-trisphosphate 3-phosphohydrolase (3.1.3.67-RXN)
   1-phosphatidyl-1D-myo-inositol 3,4,5-trisphosphate + H2O -> a 1-phosphatidyl-1D-myo-inositol 4,5-bisphosphate + phosphate  (cytosol)
   Genes: (S_latissima_F_contig516_12837_1 and S_latissima_F_contig516_12836_1) or (S_latissima_F_contig932_17082_1 and S_latissima_F_contig606_13899_1) or (S_latissima_F_contig606_13899_1) or (S_latissima_F_contig932_17082_1)

2. IP3 phosphatase (PHOSPHATIDYLINOSITOL-BISPHOSPHATASE-RXN)
   a 1-phosphatidyl-1D-myo-inositol 4,5-bisphosphate + H2O -> a 1-phosphatidyl-1D-myo-inositol 4-phosphate + phosphate  (cytosol)
   Genes: (S_latissima_F_contig2435_7632_1) or (S_latissima_F_contig1907_5512_1 and S_latissima_F_contig2641_8276_1) or (S_latissima_F_contig342_10185_1) or (S_latissima_F_contig188_5358_1) or (S_latissima_F_contig88_16662_1 and S_latissima_F_contig88_16661_1) or (S_latissima_F_contig1114_932_1) or (S_latissima_F_contig1114_932_1 and S_latissima_F_contig342_10185_1) or (S_latissima_F_contig88_16662_1 and S_latissima_F_contig88_16661_1 and S_latissima_F_contig2435_7632_1) or (S_latissima_F_contig28_8696_1) or (S_latissima_F_contig88_16661_1) or (S_latissima_F_contig764_15504_1) or (S_latissima_F_contig88_16662_1) or (S_latissima_F_contig2641_8279_1) or (S_latissima_F_contig44_11767_1) or (S_latissima_F_contig2641_8276_1) or (S_latissima_F_contig764_15505_1) or (S_latissima_F_contig1907_5512_1) or (S_latissima_F_contig41_11314_1) or (S_latissima_F_contig566_13408_1)

3. phosphatidylinositol-3,4,5-trisphosphate 5-phosphatase (RXN-10036)
   1-phosphatidyl-1D-myo-inositol 3,4,5-trisphosphate + H2O -> a 1-phosphatidyl-1D-myo-inositol 3,4-bisphosphate + phosphate  (cytosol)
   Genes: (S_latissima_F_contig932_17082_1 and S_latissima_F_contig606_13899_1) or (S_latissima_F_contig2435_7632_1) or (S_latissima_F_contig606_13899_1) or (S_latissima_F_contig1907_5512_1) or (S_latissima_F_contig88_16662_1 and S_latissima_F_contig88_16661_1 and S_latissima_F_contig2435_7632_1)

4. 1-phosphatidyl-1D-myo-inositol-3,4-bisphosphate 4-phosphohydrolase (3.1.3.66-RXN)
   a 1-phosphatidyl-1D-myo-inositol 3,4-bisphosphate + H2O -> a 1-phosphatidyl-1D-myo-inositol 3-phosphate + phosphate  (cytosol)
   Genes: (S_latissima_F_contig3024_9319_1 and S_latissima_F_contig2830_8848_1) or (S_latissima_F_contig3024_9320_1)

5. 1-phosphatidyl-1D-myo-inositol-3-phosphate 3-phosphohydrolase (PHOSPHATIDYLINOSITOL-3-PHOSPHATASE-RXN)
   a 1-phosphatidyl-1D-myo-inositol 3-phosphate + H2O -> a 1-phosphatidyl-1D-myo-inositol + phosphate  (cytosol)
   Genes: (S_latissima_F_contig378_10731_1) or (S_latissima_F_contig9_16809_1) or (S_latissima_F_contig13_2247_1) or (S_latissima_F_contig62_14001_1) or (S_latissima_F_contig9_16813_1 and S_latissima_F_contig955_17275_1) or (S_latissima_F_contig749_15341_1) or (S_latissima_F_contig188_5358_1) or (S_latissima_F_contig524_12977_1) or (S_latissima_F_contig9_16811_1) or (S_latissima_F_contig2087_6306_1) or (S_latissima_F_contig568_13416_1) or (S_latissima_F_contig597_13744_1) or (S_latissima_F_contig524_12976_1) or (S_latissima_F_contig9_16810_1 and S_latissima_F_contig9_16811_1) or (S_latissima_F_contig955_17275_1) or (S_latissima_F_contig352_10334_1) or (S_latissima_F_contig568_13418_1) or (S_latissima_F_contig524_12977_1 and S_latissima_F_contig524_12976_1) or (S_latissima_F_contig9_16810_1) or (S_latissima_F_contig764_15504_1) or (S_latissima_F_contig269_8378_1)

6. RXN-10947
   a 1-phosphatidyl-1D-myo-inositol 3,4-bisphosphate + H2O -> a 1-phosphatidyl-1D-myo-inositol 4-phosphate + phosphate  (cytosol)
   Genes: (S_latissima_F_contig932_17082_1) or (S_latissima_F_contig606_13899_1) or (S_latissima_F_contig932_17082_1 and S_latissima_F_contig606_13899_1) or (S_latissima_F_contig516_12837_1 and S_latissima_F_contig516_12836_1)